Organism: Aegilops tauschii
Source: MapMan bin assignment (PLAZA 5.0)

Synthase (1):
AET2Gv21035500

Acyltransferase (1):
AET3Gv20994500

Synthase (1):
AET4Gv20656900

Kinase activities (29):
AET2Gv20260200, AET2Gv20399100, AET2Gv21055500, AET2Gv21183400, AET2Gv21299600, AET3Gv20420800, AET3Gv20858900, AET4Gv20073800, AET4Gv20078600, AET4Gv20092200, AET4Gv20220600, AET4Gv20273200, AET4Gv20376100, AET4Gv20378300, AET4Gv20550900, AET4Gv20601000, AET5Gv20006100, AET5Gv20160500, AET5Gv20356400, AET5Gv20501800, AET5Gv20593200, AET6Gv20981600, AET7Gv20519500, AET7Gv20534600, AET7Gv20728300,
AET7Gv20808200, AET7Gv20848000, AET7Gv21362600, AET7Gv21363700

Kinase activities (8):
AET1Gv20505300, AET2Gv21094300, AET3Gv20731000, AET4Gv20052800, AET4Gv20118700, AET4Gv20592900, AET7Gv20408600, AET7Gv21033900

MapMan bin: Multi-process regulation > phosphatidylinositol and inositol phosphate system > biosynthesis
Identifier: 27.5.1
Parent bin: Multi-process regulation > phosphatidylinositol and inositol phosphate system
Child terms with annotated genes: Multi-process regulation > phosphatidylinositol and inositol phosphate system > biosynthesis > phosphatidylinositol synthase (PIS) (1); Multi-process regulation > phosphatidylinositol and inositol phosphate system > biosynthesis > lyso-phosphatidylinositol acyltransferase (LPIAT) (1); Multi-process regulation > phosphatidylinositol and inositol phosphate system > biosynthesis > myo-inositol-1-phosphate synthase (MIPS) (1); Multi-process regulation > phosphatidylinositol and inositol phosphate system > biosynthesis > phosphatidylinositol kinase activities (29); Multi-process regulation > phosphatidylinositol and inositol phosphate system > biosynthesis > inositol phosphate kinase activities (8)
